Organism: Fragaria vesca
Source: MapMan bin assignment (PLAZA 5.0)

Genes assigned to this bin (1):
- FvH4_6g24280

MapMan bin: Vesicle trafficking > exocytic trafficking > Exocyst complex > component SEC6
Identifier: 22.5.1.4
Parent bin: Vesicle trafficking > exocytic trafficking > Exocyst complex
